One subsystem of EMBL GEMs Chlamydia gallinacea 08 1274 3, a genome-scale metabolic model of Chlamydia gallinacea 08 1274 3: 6 reactions and 3 genes.
The model file names no subsystems; reactions are grouped by the subsystem or pathway that their identifiers have in BiGG, VMH, KEGG or MetaCyc, so a group may be only a fragment of its pathway.

1. CTP synthase (glutamine), EC 6.3.4.2
   ATP + L-Glutamine + H2O + UTP → ADP + CTP + L-Glutamate + 2 H+ + Phosphate  (cytosol)
   Genes: WP_021828405.1

2. IMP dehydrogenase, EC 1.1.1.205
   H2O + IMP + NAD+ → H+ + NADH + Xanthosine 5'-phosphate  (cytosol)

3. GMP synthase, EC 6.3.5.2
   ATP + Ammonium + Xanthosine 5'-phosphate → AMP + GMP + 2 H+ + Diphosphate  (cytosol)

4. Guanylate kinase  GMPdATP, EC 2.7.4.8
   DATP + GMP ⇌ DADP + GDP  (cytosol)
   Genes: WP_021828443.1

5. Orotidine-5'-phosphate decarboxylase, EC 4.1.1.23
   H+ + Orotidine 5'-phosphate → CO2 + UMP  (cytosol)
   Genes: WP_021828905.1

6. Orotate phosphoribosyltransferase, EC 2.4.2.10
   Orotidine 5'-phosphate + Diphosphate ⇌ Orotate + 5-Phospho-alpha-D-ribose 1-diphosphate  (cytosol)
   Genes: WP_021828905.1

Subsystem: Purine and Pyrimidine Biosynthesis